# Phosphonate and phosphinate metabolism - Paenibacillus lutimineralis
KEGG pathway plut00440
Organism: Paenibacillus lutimineralis (Prokaryotes > Bacteria > Bacilli > Paenibacillus)
Projected from a reference pathway through KEGG orthologs, so not all of it need apply to this organism.
Class: Metabolism > Metabolism of other amino acids

Natural products containing carbon-phosphorous bonds, so-called C-P compounds, are derivatives of phosphonate and phosphinate with substitution of alkyl group for hydrogen of phosphorus-hydrogen bonds. C-P compounds have been found in many organisms, but only protists and bacteria, mostly Actinobacteria, have biosynthetic capacity. A common reaction in the biosynthetic pathway is C-P bond forming reaction from phosphoenolpyruvate (PEP) to phosphonopyruvate (PnPy) catalyzed by PEP phosphomutase. 2-Aminoethylphosphonate (AEP) is the most abundant C-P compound in the natural world. AEP derivatives include phosphonoprotein, phosphonoglycan, and phosphonolipid. Other known C-P compounds are bioactive substances used in medicine (antibiotics) and agriculture (herbicide) such as fosfomycin, FR-33289, rhizocticin, and bialaphos.

Reactions
* Phosphoenolpyruvate <=> 3-Phosphonopyruvate (R00661, EC 5.4.2.9). Catalysed by phosphoenolpyruvate phosphomutase: aepX (EI981_13655).
* 3-Phosphonopyruvate => Phosphonoacetaldehyde. 3-Phosphonopyruvate <=> Phosphonoacetaldehyde + CO2 (R04053, EC 4.1.1.82). Catalysed by phosphonopyruvate decarboxylase: aepY (EI981_13660).
* Phosphonoacetaldehyde => Acetaldehyde. Phosphonoacetaldehyde + H2O <=> Acetaldehyde + Orthophosphate (R00747, EC 3.11.1.1). Catalysed by phosphonoacetaldehyde hydrolase: EI981_01420.
* alpha-D-Ribose 1,2-cyclic phosphate 5-phosphate => D-Ribose 1,5-bisphosphate. alpha-D-Ribose 1,2-cyclic phosphate 5-phosphate + H2O <=> D-Ribose 1,5-bisphosphate (R10205, EC 3.1.4.55). Catalysed by phosphoribosyl 1,2-cyclic phosphate phosphodiesterase: EI981_02035, EI981_21645.
* 2-Aminoethylphosphonate => Phosphonoacetaldehyde. 2-Aminoethylphosphonate + Pyruvate <=> Phosphonoacetaldehyde + L-Alanine (R04152, EC 2.6.1.37). Catalysed by 2-aminoethylphosphonate-pyruvate transaminase: phnW (EI981_01415), EI981_13665.

Compounds on the reference map, across all species
Pyruvate; Acetate; Glycine; Formate; Phosphoenolpyruvate; Acetaldehyde; D-Ribose 5-phosphate; D-Ribose 1,5-bisphosphate; Methane; 3-Phosphonopyruvate; Phosphonoacetaldehyde; 2-Aminoethylphosphonate; L-Phosphinothricin; 2-Amino-3-phosphonopropanoate; CMP-2-aminoethylphosphonate; CMP-N-trimethyl-2-aminoethylphosphonate; Diacylglyceryl-2-aminoethylphosphonate; Diacylglyceryl-N-trimethyl-2-aminoethylphosphonate; Lipophosphonoglycan; (2-Amino-1-hydroxyethyl)phosphonate; N-Monomethyl-2-aminoethylphosphonate; N-Dimethyl-2-aminoethylphosphonate; Ceramide 2-aminoethylphosphonate; Phosphonoacetate; Ciliatocholate; 1-Carboxyvinyl carboxyphosphonate; 3-(Hydrohydroxyphosphoryl)pyruvate; 2-Hydroxyethylphosphonate; Hydroxymethylphosphonate; Phosphonoformate; Bialaphos; N-Trimethyl-2-aminoethylphosphonate; Rhizocticin B; 2-Oxo-4-phosphonobutanoate; FR 900098; Formylphosphonate; Rhizocticin A; Phosphonoformyl-CMP; 2-Phosphinomethylmalate; Deamino-alpha-keto-demethylphosphinothricin; N-Acetyldemethylphosphinothricin; N-Acetyldemethylphosphinothricin tripeptide; N-Acetylbialaphos; N-Acetylphosphinothricin; Rhizocticin C; Rhizocticin D; Demethylphosphinothricin; Methylphosphonate; alpha-D-Ribose 1-methylphosphonate 5-triphosphate; alpha-D-Ribose 1-methylphosphonate 5-phosphate; alpha-D-Ribose 1,2-cyclic phosphate 5-phosphate; D-Ribose 2,5-bisphosphate; 3-Phosphinomethylmalate; 2-Acetamidoethylphosphonate; N-Ethylacetamide; (R)-2-(Phosphonomethyl)malate; (1R)-(2-Amino-1-hydroxyethyl)phosphonate

Related pathways
* Glycolysis / Gluconeogenesis; Pentose phosphate pathway; Glycine, serine and threonine metabolism
